Pathway: Glycolysis / Gluconeogenesis - Dickeya dianthicola
KEGG pathway ddq00010
Organism: Dickeya dianthicola (Prokaryotes > Bacteria > Enterobacteria > Dickeya)
Projected from a reference pathway through KEGG orthologs, so not all of it need apply to this organism.
Class: Metabolism > Carbohydrate metabolism

Glycolysis is the process of converting glucose into pyruvate and generating small amounts of ATP (energy) and NADH (reducing power). It is a central pathway that produces important precursor metabolites: six-carbon compounds of glucose-6P and fructose-6P and three-carbon compounds of glycerone-P, glyceraldehyde-3P, glycerate-3P, phosphoenolpyruvate, and pyruvate. Acetyl-CoA, another important precursor metabolite, is produced by oxidative decarboxylation of pyruvate. When the enzyme genes of this pathway are examined in completely sequenced genomes, the reaction steps of three-carbon compounds from glycerone-P to pyruvate form a conserved core module, which is found in almost all organisms and which sometimes contains operon structures in bacterial genomes. Gluconeogenesis is a synthesis pathway of glucose from noncarbohydrate precursors. It is essentially a reversal of glycolysis with minor variations of alternative paths.

Glycolysis (Embden-Meyerhof pathway), glucose => pyruvate (module M00001, complete in this genome):
Step 1: alpha-D-Glucose => alpha-D-Glucose 6-phosphate. ATP + alpha-D-Glucose <=> ADP + alpha-D-Glucose 6-phosphate (R01786, EC 2.7.1.2). Catalysed by glucokinase: DDI_4341.
Step 2: alpha-D-Glucose 6-phosphate <=> D-Fructose 6-phosphate (R13199, EC 5.3.1.9). Catalysed by glucose-6-phosphate isomerase: DDI_3794.
Step 3: D-Fructose 6-phosphate => D-Fructose 1,6-bisphosphate. ATP + D-Fructose 6-phosphate <=> ADP + D-Fructose 1,6-bisphosphate (R00756, EC 2.7.1.11). Catalysed by 6-phosphofructokinase 1: DDI_4068.
Step 4: D-Fructose 1,6-bisphosphate <=> Glycerone phosphate + D-Glyceraldehyde 3-phosphate (R01068, EC 4.1.2.13). Catalysed by fructose-bisphosphate aldolase, class II: DDI_3653.
Step 5: Glycerone phosphate <=> D-Glyceraldehyde 3-phosphate. D-Glyceraldehyde 3-phosphate <=> Glycerone phosphate (R01015, EC 5.3.1.1). Catalysed by triosephosphate isomerase (TIM): DDI_4063.
Step 6: D-Glyceraldehyde 3-phosphate <=> 3-Phospho-D-glyceroyl phosphate. D-Glyceraldehyde 3-phosphate + Orthophosphate + NAD+ <=> 3-Phospho-D-glyceroyl phosphate + NADH + H+ (R01061, EC 1.2.1.12). Catalysed by glyceraldehyde 3-phosphate dehydrogenase (phosphorylating): DDI_1869.
Step 7: 3-Phospho-D-glyceroyl phosphate <=> 3-Phospho-D-glycerate. ATP + 3-Phospho-D-glycerate <=> ADP + 3-Phospho-D-glyceroyl phosphate (R01512, EC 2.7.2.3). Catalysed by phosphoglycerate kinase: DDI_3654.
Step 8: 3-Phospho-D-glycerate <=> 2-Phospho-D-glycerate. 2-Phospho-D-glycerate <=> 3-Phospho-D-glycerate (R01518, EC 5.4.2.11). Catalysed by 2,3-bisphosphoglycerate-dependent phosphoglycerate mutase: DDI_1079; 2,3-bisphosphoglycerate-dependent phosphoglycerate mutase: DDI_3637.
Step 9: 2-Phospho-D-glycerate <=> Phosphoenolpyruvate. 2-Phospho-D-glycerate <=> Phosphoenolpyruvate + H2O (R00658, EC 4.2.1.11). Catalysed by enolase 1/2/3: DDI_3288.
Step 10: Phosphoenolpyruvate => Pyruvate. Reaction R00200. No gene is listed for this step.

Gluconeogenesis, oxaloacetate => fructose-6P (module M00003, complete in this genome):
Step 1: Oxaloacetate => Phosphoenolpyruvate. ATP + Oxaloacetate <=> ADP + Phosphoenolpyruvate + CO2 (R00341, EC 4.1.1.49). Catalysed by phosphoenolpyruvate carboxykinase (ATP): DDI_3923.
Step 2: Phosphoenolpyruvate <=> 2-Phospho-D-glycerate. Reaction R00658 (DDI_3288), as in step 9 of module M00001.
Step 3: 2-Phospho-D-glycerate <=> 3-Phospho-D-glycerate. Reaction R01518 (DDI_1079, DDI_3637), as in step 8 of module M00001.
Step 4: 3-Phospho-D-glycerate <=> 3-Phospho-D-glyceroyl phosphate. Reaction R01512 (DDI_3654), as in step 7 of module M00001.
Step 5: 3-Phospho-D-glyceroyl phosphate <=> D-Glyceraldehyde 3-phosphate. Reaction R01061 (DDI_1869), as in step 6 of module M00001.
Step 6: D-Glyceraldehyde 3-phosphate <=> Glycerone phosphate. Reaction R01015 (DDI_4063), as in step 5 of module M00001.
Step 7: Glycerone phosphate + D-Glyceraldehyde 3-phosphate <=> D-Fructose 1,6-bisphosphate. Reaction R01068 (DDI_3653), as in step 4 of module M00001.
Step 8: D-Fructose 1,6-bisphosphate => D-Fructose 6-phosphate. D-Fructose 1,6-bisphosphate + H2O <=> D-Fructose 6-phosphate + Orthophosphate (R00762, EC 3.1.3.11). Catalysed by fructose-1,6-bisphosphatase II: DDI_4059; fructose-1,6-bisphosphatase I: DDI_3671.

Pyruvate oxidation, pyruvate => acetyl-CoA (module M00307, complete in this genome):
Step 1: Pyruvate + Thiamin diphosphate => 2-(alpha-Hydroxyethyl)thiamine diphosphate. Pyruvate + Thiamin diphosphate <=> 2-(alpha-Hydroxyethyl)thiamine diphosphate + CO2 (R00014, EC 1.2.4.1). Catalysed by pyruvate dehydrogenase E1 component: DDI_3526.
Step 2: 2-(alpha-Hydroxyethyl)thiamine diphosphate + Enzyme N6-(lipoyl)lysine <=> [Dihydrolipoyllysine-residue acetyltransferase] S-acetyldihydrolipoyllysine + Thiamin diphosphate (R03270, EC 1.2.4.1). Catalysed by pyruvate dehydrogenase E1 component: DDI_3526.
Step 3: [Dihydrolipoyllysine-residue acetyltransferase] S-acetyldihydrolipoyllysine <=> Acetyl-CoA + Enzyme N6-(dihydrolipoyl)lysine. Acetyl-CoA + Enzyme N6-(dihydrolipoyl)lysine <=> CoA + [Dihydrolipoyllysine-residue acetyltransferase] S-acetyldihydrolipoyllysine (R02569, EC 2.3.1.12). Catalysed by pyruvate dehydrogenase E2 component (dihydrolipoyllysine-residue acetyltransferase): DDI_3525.
  Alternative to steps 1-3: Pyruvate => Acetyl-CoA. Pyruvate + CoA + NAD+ <=> Acetyl-CoA + CO2 + NADH + H+ (R00209, EC 1.2.1.104). Catalysed by pyruvate dehydrogenase E1 component: DDI_3526; dihydrolipoyl dehydrogenase: DDI_3524; pyruvate dehydrogenase E2 component (dihydrolipoyllysine-residue acetyltransferase): DDI_3525. Alternatively: 2 Reduced ferredoxin + Acetyl-CoA + CO2 + 2 H+ <=> 2 Oxidized ferredoxin + Pyruvate + CoA (R01196, EC 1.2.7.1). Catalysed by pyruvate-ferredoxin/flavodoxin oxidoreductase: DDI_3757. Alternatively: Pyruvate + CoA + Oxidized flavodoxin <=> Acetyl-CoA + CO2 + Reduced flavodoxin (R10866, EC 1.2.8.1). Catalysed by pyruvate-ferredoxin/flavodoxin oxidoreductase: DDI_3757.
Step 4: Enzyme N6-(dihydrolipoyl)lysine <=> Enzyme N6-(lipoyl)lysine. Enzyme N6-(dihydrolipoyl)lysine + NAD+ <=> Enzyme N6-(lipoyl)lysine + NADH + H+ (R07618, EC 1.8.1.4). Catalysed by dihydrolipoyl dehydrogenase: DDI_3524.

Further reactions:
  alpha-D-Glucose <=> beta-D-Glucose (R01602, EC 5.1.3.3). Catalysed by aldose 1-epimerase: DDI_1084.
  beta-D-Glucose => beta-D-Glucose 6-phosphate. ATP + beta-D-Glucose <=> ADP + beta-D-Glucose 6-phosphate (R01600, EC 2.7.1.2). Catalysed by glucokinase: DDI_4341.
  alpha-D-Glucose 6-phosphate <=> beta-D-Glucose 6-phosphate (R02739, EC 5.1.3.15, 5.3.1.9). Catalysed by glucose-6-phosphate 1-epimerase: DDI_1868; glucose-6-phosphate isomerase: DDI_3794.
  alpha-D-Glucose 6-phosphate <=> beta-D-Fructose 6-phosphate (R02740, EC 5.3.1.9). Catalysed by glucose-6-phosphate isomerase: DDI_3794.
  Pyruvate <=> Phosphoenolpyruvate. ATP + Pyruvate + H2O <=> AMP + Phosphoenolpyruvate + Orthophosphate (R00199, EC 2.7.9.2). Catalysed by pyruvate, water dikinase: DDI_2432.
  Acetate => Acetyl-CoA. ATP + Acetate + CoA <=> AMP + Diphosphate + Acetyl-CoA (R00235, EC 6.2.1.1). Catalysed by acetyl-CoA synthetase: DDI_0543.
  Acetaldehyde <=> Acetate. Acetaldehyde + NADP+ + H2O <=> Acetate + NADPH + H+ (R00711, EC 1.2.1.-). Catalysed by aldehyde dehydrogenase: DDI_4375.
  Ethanol <=> Acetaldehyde. Ethanol + NAD+ <=> Acetaldehyde + NADH + H+ (R00754, EC 1.1.1.1). Catalysed by S-(hydroxymethyl)glutathione dehydrogenase / alcohol dehydrogenase: DDI_1641; acetaldehyde dehydrogenase / alcohol dehydrogenase: DDI_1890; alcohol dehydrogenase: DDI_2237.
  D-Glucose 1-phosphate => alpha-D-Glucose. D-Glucose 1-phosphate + H2O <=> alpha-D-Glucose + Orthophosphate (R00947, EC 3.1.3.10). Catalysed by glucose-1-phosphatase: DDI_4201.
  D-Glucose 1-phosphate <=> alpha-D-Glucose 6-phosphate (R00959, EC 5.4.2.2). Catalysed by phosphoglucomutase: DDI_1039.
  D-Glucose => alpha-D-Glucose 6-phosphate. Protein N(pi)-phospho-L-histidine + D-Glucose <=> Protein histidine + alpha-D-Glucose 6-phosphate (R02738, EC 2.7.1.199). Catalysed by sugar PTS system EIIA component: DDI_0638; glucose PTS system EIICB or EIICBA component: DDI_2493.
  Salicin => Salicin 6-phosphate. Protein N(pi)-phospho-L-histidine + Salicin <=> Protein histidine + Salicin 6-phosphate (R04394, EC 2.7.1.-). Catalysed by sugar PTS system EIIA component: DDI_0638.
  Salicin 6-phosphate => beta-D-Glucose 6-phosphate. Salicin 6-phosphate + H2O <=> Salicyl alcohol + beta-D-Glucose 6-phosphate (R05134, EC 3.2.1.86). Catalysed by 6-phospho-beta-glucosidase: DDI_0152, DDI_2414, DDI_3362, DDI_3363, DDI_3370.
  Arbutin => Arbutin 6-phosphate. Protein N(pi)-phospho-L-histidine + Arbutin <=> Protein histidine + Arbutin 6-phosphate (R05132, EC 2.7.1.-). Catalysed by sugar PTS system EIIA component: DDI_0638.
  Arbutin 6-phosphate => beta-D-Glucose 6-phosphate. Arbutin 6-phosphate + H2O <=> Hydroquinone + beta-D-Glucose 6-phosphate (R05133, EC 3.2.1.86). Catalysed by 6-phospho-beta-glucosidase: DDI_0152, DDI_2414, DDI_3362, DDI_3363, DDI_3370.

Modules complete in this genome:
  Glycolysis, core module involving three-carbon compounds (M00002)
  Gluconeogenesis, oxaloacetate => fructose-6P (M00003)
  Glycolysis (Embden-Meyerhof pathway), glucose => pyruvate (M00001)
  Pyruvate oxidation, pyruvate => acetyl-CoA (M00307)
